L-phenylalanine biosynthesis in Methyloceanibacter marginalis

Class: Amino-acid biosynthesis. Proteins placed by automatic annotation (unreviewed entries).

Sub-pathway: phenylpyruvate from prephenate
Step 1 of 1: prephenate dehydratase (EC 4.2.1.51). Genes: AUC71_09455 (A0A1E3WCE9)
  prephenate + H(+) = 3-phenylpyruvate + CO2 + H2O [RHEA:21648]
